UDP-N-acetyl-alpha-D-glucosamine biosynthesis in Arenicella xantha

Class: Nucleotide-sugar biosynthesis. Proteins placed by automatic annotation (unreviewed entries).

Sub-pathway: UDP-N-acetyl-alpha-D-glucosamine from N-acetyl-alpha-D-glucosamine 1-phosphate
Step 1 of 1: UDP-N-acetylglucosamine diphosphorylase (EC 2.7.7.23); glucosamine-1-phosphate N-acetyltransferase (EC 2.3.1.157). Genes: glmU (DFR28_101992, A0A395JST4)
  N-acetyl-alpha-D-glucosamine 1-phosphate + UTP + H(+) = UDP-N-acetyl-alpha-D-glucosamine + diphosphate [RHEA:13509]
  alpha-D-glucosamine 1-phosphate + acetyl-CoA = N-acetyl-alpha-D-glucosamine 1-phosphate + CoA + H(+) [RHEA:13725]
